Organism: Selenobaculum gbiensis ICN-92133, genome GCF_030273445.1 (Negativicutes); 11 of 21 orthologous groups of one pathway present.

- TufA, Translation elongation factor EF-Tu, a GTPase (COG0050): P3F81_RS09320 (WP_147670314.1, 395 aa)
- Pth, Peptidyl-tRNA hydrolase (COG0193; EC 3.1.1.29): P3F81_RS01085 (WP_147667166.1, 188 aa)
  an N-acyl-L-alpha-aminoacyl-tRNA + H2O = an N-acyl-L-amino acid + a tRNA + H(+)
- PrfA, Protein chain release factor RF1 (COG0216): P3F81_RS01110 (WP_147667156.1, 355 aa)
- Efp, Translation elongation factor P (EF-P)/translation initiation factor 5A (eIF-5A) (COG0231): P3F81_RS05105 (WP_147670744.1, 185 aa)
- Tsf, Translation elongation factor EF-Ts (COG0264): P3F81_RS04720 (WP_147668076.1, 216 aa)
- InfC, Translation initiation factor IF-3 (COG0290): P3F81_RS05465 (WP_147670614.1, 174 aa)
- InfA, Translation initiation factor IF-1 (COG0361): P3F81_RS09190 (WP_147670366.1, 72 aa)
- FusA, Translation elongation factor EF-G, a GTPase (COG0480): P3F81_RS06675 (WP_147668878.1, 691 aa), P3F81_RS09325 (WP_147670312.1, 692 aa)
- InfB, Translation initiation factor IF-2, a GTPase (COG0532): P3F81_RS06260 (WP_147668701.1, 732 aa)
- PrfB, Protein chain release factor PrfB (COG1186): P3F81_RS10740 (WP_309320386.1, 370 aa)
- PrfC, Peptide chain release factor RF-3 (COG4108): P3F81_RS07380 (WP_147669937.1, 538 aa)
Not found in this genome: SUI1 (COG0023), SUI2 (COG1093), GCD2 (COG1184), eRF1 (COG1503), GCD7 (COG1601), TIF6 (COG1976), EFB1 (COG2092), SelB (COG3276), TEF1 (COG5256), GCD11 (COG5257)

Pathway or system: Translation factors.
